Organism: Ignicoccus hospitalis KIN4/I. Proteins placed by automatic annotation (unreviewed entries).

Member: CDP-2,3-bis-(O-geranylgeranyl)-sn-glycerol synthase (EC 2.7.7.67). Genes: carS (Igni_0763, A8AAJ3)
  2,3-bis-O-(geranylgeranyl)-sn-glycerol 1-phosphate + CTP + H(+) = CDP-2,3-bis-O-(geranylgeranyl)-sn-glycerol + diphosphate [RHEA:25690]

Pathway: glycerophospholipid metabolism (membrane lipid metabolism) in Ignicoccus hospitalis KIN4/I.
